CTP biosynthesis via de novo pathway in Megasphaera geminata F0357

Class: Pyrimidine metabolism. Proteins placed by automatic annotation (unreviewed entries).

Sub-pathway: UDP from UMP (UMPK route)
Step 1 of 1: UMP kinase (EC 2.7.4.22). Genes: pyrH (HMPREF0080_01172, G9YHN8)
  UMP + ATP = UDP + ADP [RHEA:24400]

Sub-pathway: CTP from UDP
Step 2 of 2: CTP synthase (glutamine hydrolyzing) (EC 6.3.4.2). Genes: HMPREF0080_00903 (G9YGY3), HMPREF0080_00904 (G9YGY4)
  UTP + L-glutamine + ATP + H2O = CTP + L-glutamate + ADP + phosphate + 2 H(+) [RHEA:26426]
